Cysteine and methionine metabolism in Hodgkinia cicadicola (strain Dsem)
Subsystem of Path2Models BMID000000141151, a genome-scale metabolic model of Hodgkinia cicadicola (strain Dsem). It holds 13 reactions and 8 genes.
The model assigns no subsystems; reactions are grouped by the KEGG pathway of their KEGG reaction, so a group may be only a fragment of its pathway. Arrows are two-way because the pipeline did not curate directions.

reaction | equation | compartment | EC | gene rule | PMID
MNXR1361_i: L-cystathionine L-homocysteine-lyase (deaminating; pyruvate-forming) | H2O + L-cystathionine dizwitterion <-> homocysteine zwitterion + NH4(+) + pyruvate | intracellular | 4.4.1.8 | HCDSEM_144 or MetaCyc_GI67_145_MONOMER | -
MNXR3495_i: 5-Methyltetrahydrofolate:L-homocysteine S-methyltransferase | L-methionine zwitterion + (6S)-5,6,7,8-tetrahydrofolate <-> homocysteine zwitterion + 5-methyltetrahydrofolate(2-) | intracellular | 2.1.1.13, 2.1.1.14 | HCDSEM_166 or MetaCyc_GI67_167_MONOMER | -
MNXR2929_i: S-Adenosyl-L-methionine:L-homocysteine S-methyltransferase | H(+) + S-adenosyl-L-homocysteine + L-methionine zwitterion <-> homocysteine zwitterion + S-adenosyl-L-methionine | intracellular | 2.1.1.-, 2.1.1.10 | HCDSEM_166 | -
MNXR949_i: Trimethylaminoacetate:L-homosysteine S-methyltransferase | homocysteine zwitterion + betaine <-> N,N-dimethylglycine zwitterion + L-methionine zwitterion | intracellular | 2.1.1.5 | HCDSEM_166 | -
MNXR7613_i: 5-Methyltetrahydropteroyltri-L-glutamate:L-homocysteine S-methyltransferase | homocysteine zwitterion + 5-methyltetrahydropteroyltri-L-glutamate(4-) <-> tetrahydropteroyltri-L-glutamate(4-) + L-methionine zwitterion | intracellular | 2.1.1.14 | HCDSEM_166 | -
MNXR1363_i: L-serine hydro-lyase (adding homocysteine; L-cystathionine-forming) | H2O + L-cystathionine dizwitterion <-> homocysteine zwitterion + L-serine | intracellular | 4.2.1.22 | MetaCyc_GI67_111_MONOMER | -
MNXR4808_i: acetyl-CoA:L-serine O-acetyltransferase | CoA + O-acetyl-L-serine zwitterion <-> acetyl-CoA(4-) + L-serine | intracellular | 2.3.1.30 | HCDSEM_145 or MetaCyc_GI67_146_MONOMER | -
MNXR1351_i: L-Cystine L-Cysteine-lyase (deaminating) | H2O + L-cystine zwitterion <-> NH4(+) + pyruvate + 3-disulfanyl-L-alanine zwitterion | intracellular | 4.4.1.1, 4.4.1.8 | HCDSEM_144 | -
MNXR32753_i: L-Cysteine hydrogen-sulfide-lyase (deaminating; pyruvate-forming) | H2O + L-cysteine zwitterion <-> H(+) + NH4(+) + pyruvate + hydrogen sulfide | intracellular | 4.1.99.1, 4.4.1.1, 4.4.1.8 | HCDSEM_144 | -
MNXR30965_i: O3-acetyl-L-serine:hydrogen-sulfide 2-amino-2-carboxyethyltransferase | acetate + L-cysteine zwitterion <-> O-acetyl-L-serine zwitterion + hydrogen sulfide | intracellular | 2.5.1.47, 2.5.1.49, 2.5.1.65, 4.2.99.8 | HCDSEM_110 or MetaCyc_GI67_111_MONOMER | -
MNXR1354_i: O3-Acetyl-L-serine acetate-lyase (adding hydrogen sulfide) | H(+) + S-sulfo-L-cysteine + acetate <-> trioxidosulfanidosulfate(1-) + O-acetyl-L-serine zwitterion | intracellular | 2.5.1.47, 2.5.1.48 | MetaCyc_GI67_111_MONOMER | -
MNXR1358_i: L-cystathionine cysteine-lyase (deaminating; 2-oxobutanoate-forming) | H2O + L-cystathionine dizwitterion <-> NH4(+) + 2-oxobutanoate + L-cysteine zwitterion | intracellular | 4.4.1.1 | MetaCyc_GI67_111_MONOMER | -
MNXR4843_i: O-Succinyl-L-homoserine succinate-lyase (adding cysteine) | H(+) + succinate(2-) + L-cystathionine dizwitterion <-> L-cysteine zwitterion + O-succinyl-L-homoserinate(1-) | intracellular | 2.5.1.48, 4.2.99.9 | MetaCyc_GI67_145_MONOMER | -

Genes: HCDSEM_166, MetaCyc_GI67_167_MONOMER, HCDSEM_144, MetaCyc_GI67_145_MONOMER, HCDSEM_110, MetaCyc_GI67_111_MONOMER, HCDSEM_145, MetaCyc_GI67_146_MONOMER